A KEGG organism pathway
Organism: Hylobates moloch (silvery gibbon) (Eukaryotes > Animals > Mammals > Primates)
The steps and any description are KEGG's general ones. This genome's genes are matched to them by orthology.

[Interactions and regulation (reference wiring, genes placed by orthology)]
  FJX1 inhibits DCHS2/DCHS1.
  DCHS2/DCHS1 binds FAT4.
  CSNK1E activates FAT4 by phosphorylation.
  LIX1L activates FAT4.
  LLGL1/LLGL2 inhibits PRKCI.
  PRKCI indirectly activates RASSF4/RASSF2.
  RASSF4/RASSF2 inhibits STK3.
  STK3 activates LATS2/116463162 [LATS1_2]/116463238 [LATS1_2] and MOB1B/MOB1A by phosphorylation.
  LATS2/116463162 [LATS1_2]/116463238 [LATS1_2] inhibits YAP1 by phosphorylation.
  ACTG1/ACTB indirectly inhibits LATS2/116463162 [LATS1_2]/116463238 [LATS1_2].
  RERE binds FAT4.
  FJX1 activates FAT4.
  TP63 activates STK3.
  MAPK8/MAPK10/MAPK9 indirectly inhibits LATS2/116463162 [LATS1_2]/116463238 [LATS1_2].
  NF2 binds WWC1.
  NF2 activates SAV1.
  WWC1 activates SAV1.
  The complex of YAP1 + TEAD3 group (TEAD3, TEAD4, TEAD1, TEAD2) induces expression of CCNE1/CCNE2, MYC, WWC1, FJX1, CRB1/CRB2 and WNT1.
  CRB1/CRB2 binds CRB1/CRB2.
  LIMD1/WTIP/AJUBA inhibits SAV1 and LATS2/116463162 [LATS1_2]/116463238 [LATS1_2].
  LLGL1/LLGL2 indirectly inhibits YAP1.
  The complex of TSHZ2/TSHZ1/TSHZ3 + YAP1 induces expression of MYC.

[Genes]
  WNT1 (116462014): proto-oncogene Wnt-1 [K03209]
  PPP2R1B (116476925): serine/threonine-protein phosphatase 2A 65 kDa regulatory subunit A beta isoform isoform X2 [K03456]
  PPP2R1A (116478074): serine/threonine-protein phosphatase 2A 65 kDa regulatory subunit A alpha isoform [K03456]
  PARD3 (116461752): partitioning defective 3 homolog isoform X1 [K04237]
  PPP2R2C (116456980): protein phosphatase 2, regulatory subunit B, gamma isoform X2 [K04354]
  PPP2R2A (116462147): serine/threonine-protein phosphatase 2A 55 kDa regulatory subunit B alpha isoform isoform X1 [K04354]
  PPP2R2B (116471675): serine/threonine-protein phosphatase 2A 55 kDa regulatory subunit B beta isoform isoform X1 [K04354]
  PPP2R2D (116481894): serine/threonine-protein phosphatase 2A 55 kDa regulatory subunit B delta isoform isoform X1 [K04354]
  MYC (116813588): myc proto-oncogene protein [K04377]
  PPP2CB (116461729): serine/threonine-protein phosphatase 2A catalytic subunit beta isoform [K04382; EC 3.1.3.16]
  PPP2CA (116471508): serine/threonine-protein phosphatase 2A catalytic subunit alpha isoform [K04382; EC 3.1.3.16]
  STK3 (116813464): serine/threonine-protein kinase 3 isoform X1 [K04412]
  MAPK8 (116460769): mitogen-activated protein kinase 8 isoform X1 [K04440; EC 2.7.11.24]
  MAPK10 (116463128): mitogen-activated protein kinase 10 isoform X1 [K04440; EC 2.7.11.24]
  MAPK9 (116471970): mitogen-activated protein kinase 9 isoform X1 [K04440; EC 2.7.11.24]
  SMAD1 (116464564): mothers against decapentaplegic homolog 1 [K04676]
  RERE (116812871): arginine-glutamic acid dipeptide repeats protein [K05628]
  ACTG1 (116483336): actin, cytoplasmic 2 [K05692]
  ACTB (116810841): actin, cytoplasmic 1 [K05692]
  PRKCI (116481235): protein kinase C iota type [K06069; EC 2.7.11.13]
  PALS1 (116485160): protein PALS1 isoform X1 [K06091]
  PARD6B (116461132): partitioning defective 6 homolog beta [K06093]
  PARD6G (116468440): partitioning defective 6 homolog gamma [K06093]
  PARD6A (116471395): partitioning defective 6 homolog alpha isoform X1 [K06093]
  LLGL1 (116483842): lethal(2) giant larvae protein homolog 1 isoform X1 [K06094]
  LLGL2 (116484042): LLGL scribble cell polarity complex component 2 isoform X1 [K06094]
  MPDZ (116458302): multiple PDZ domain protein isoform X1 [K06095]
  CCNE1 (116478827): G1/S-specific cyclin-E1 isoform X1 [K06626]
  CCNE2 (116813431): G1/S-specific cyclin-E2 isoform X1 [K06626]
  YWHAE (116458285): 14-3-3 protein epsilon [K06630]
  MOB1B (116467110): MOB kinase activator 1 [K06685]
  MOB1A (116482936): MOB kinase activator 1 [K06685]
  116463162: serine/threonine-protein kinase LATS1 isoform X1 [K08791; EC 2.7.11.1]
  116463238: serine/threonine-protein kinase LATS1 isoform X1 [K08791; EC 2.7.11.1]
  LATS2 (116467180): serine/threonine-protein kinase LATS2 [K08791; EC 2.7.11.1]
  CSNK1E (116459388): casein kinase I isoform X1 [K08960; EC 2.7.11.1]
  TSHZ2 (116461145): teashirt [K09236]
  TSHZ1 (116468462): teashirt [K09236]
  TSHZ3 (116478835): teashirt [K09236]
  TEAD3 (116460388): transcriptional enhancer factor [K09448]
  TEAD4 (116472537): transcriptional enhancer factor [K09448]
  TEAD1 (116476501): transcriptional enhancer factor [K09448]
  TEAD2 (116478196): transcriptional enhancer factor [K09448]
  RASSF4 (116461212): Ras association domain-containing protein 2/4 [K09851]
  RASSF2 (116461251): Ras association domain-containing protein 2/4 [K09851]
  TP63 (116479960): tumor protein p63 [K10149]
  DLG1 (116480008): disks large homolog 1 isoform X1 [K12076]
  SCRIB (116813672): protein scribble homolog isoform X1 [K16175]
  YWHAB (116461242): 14-3-3 protein beta/alpha isoform X1 [K16197]
  116468774: 14-3-3 protein theta-like [K16197]
  116475043: LOW QUALITY PROTEIN: 14-3-3 protein zeta/delta-like [K16197]
  YWHAZ (116478498): 14-3-3 protein zeta/delta [K16197]
  YWHAQ (116480214): 14-3-3 protein theta [K16197]
  116810056: 14-3-3 protein zeta/delta-like [K16197]
  DCHS2 (116465444): protocadherin-16/23 [K16507]
  DCHS1 (116476573): protocadherin-16/23 [K16507]
  FAT4 (116463664): protocadherin Fat 4 [K16669]
  LIX1L (116468016): LIX1-like protein [K16673]
  FJX1 (116476354): four-jointed box protein 1 [K16674]
  ZDHHC14 (116473345): palmitoyltransferase ZDHHC14 isoform X1 [K16675; EC 2.3.1.225]
  ZDHHC18 (116813130): palmitoyltransferase ZDHHC18 [K16675; EC 2.3.1.225]
  LPP (116479958): lipoma-prefererred partner [K16676]
  CRB1 (116457680): protein crumbs [K16681]
  CRB2 (116475635): protein crumbs [K16681]
  LIMD1 (116473561): LIM domain-containing protein [K16682]
  WTIP (116478877): LIM domain-containing protein [K16682]
  AJUBA (116484904): LIM domain-containing protein [K16682]
  NF2 (116459016): merlin isoform X1 [K16684]
  WWC1 (116471824): protein KIBRA [K16685]
  SAV1 (116484467): scaffold protein salvador [K16686]
  YAP1 (116476857): transcriptional coactivator YAP1 [K16687]
  DLG5 (116460198): discs large protein 5 [K24050]

Name of this pathway: Hippo signaling pathway - fly - Hylobates moloch (silvery gibbon)
KEGG pathway hmh04391
Class: Environmental Information Processing > Signal transduction
